NAD(+) biosynthesis in Sphingomonas parapaucimobilis NBRC 15100

Class: Cofactor biosynthesis. Proteins placed by automatic annotation (unreviewed entries).

Sub-pathway: iminoaspartate from L-aspartate (oxidase route)
Step 1 of 1: L-aspartate oxidase (EC 1.4.3.16). Genes: nadB (SP5_040_00390, A0A0A1W728)
  L-aspartate + O2 = iminosuccinate + H2O2 [RHEA:25876]

Sub-pathway: nicotinate D-ribonucleotide from nicotinate
Step 1 of 1: nicotinate phosphoribosyltransferase (EC 6.3.4.21). Genes: pncB (SP5_090_00010, A0A0A1WBE0)
  5-phospho-alpha-D-ribose 1-diphosphate + nicotinate + ATP + H2O = nicotinate beta-D-ribonucleotide + ADP + phosphate + diphosphate [RHEA:36163]

Sub-pathway: quinolinate from iminoaspartate
Step 1 of 1: quinolinate synthase (EC 2.5.1.72). Genes: nadA (SP5_076_00140, A0A0A1WAK5)
  iminosuccinate + dihydroxyacetone phosphate = quinolinate + phosphate + 2 H2O + H(+) [RHEA:25888]

Sub-pathway: nicotinate D-ribonucleotide from quinolinate
Step 1 of 1: nicotinate-nucleotide diphosphorylase (carboxylating) (EC 2.4.2.19). Genes: nadC (SP5_076_00130, A0A0A1WB64)
  nicotinate beta-D-ribonucleotide + CO2 + diphosphate = quinolinate + 5-phospho-alpha-D-ribose 1-diphosphate + 2 H(+) [RHEA:12733]

Sub-pathway: deamido-NAD(+) from nicotinate D-ribonucleotide
Step 1 of 1: nicotinate-nucleotide adenylyltransferase (EC 2.7.7.18). Genes: nadD (SP5_016_00550, A0A0A1W3B6)
  nicotinate beta-D-ribonucleotide + ATP + H(+) = deamido-NAD(+) + diphosphate [RHEA:22860]

Sub-pathway: NAD(+) from deamido-NAD(+) (L-Gln route)
Step 1 of 1: NAD(+) synthase (glutamine-hydrolyzing) (EC 6.3.5.1). Genes: nadE (SP5_001_00960, A0A0A1W242)
  deamido-NAD(+) + L-glutamine + ATP + H2O = L-glutamate + AMP + diphosphate + NAD(+) + H(+) [RHEA:24384]
